Organism: Populus trichocarpa
Source: MapMan bin assignment (PLAZA 5.0)

Genes assigned to this bin (2):
- Potri.001G282600
- LOC7478782 (uncharacterized LOC7478782)

MapMan bin: Lipid metabolism > fatty acid biosynthesis > mitochondrial fatty acid synthase (mtFAS) system > malonyl-CoA:ACP transacylase (MCAT)
Identifier: 5.1.5.4
Parent bin: Lipid metabolism > fatty acid biosynthesis > mitochondrial fatty acid synthase (mtFAS) system
